Glycolysis in Mycobacterium intracellulare ATCC 13950

Class: Carbohydrate degradation. Proteins placed by automatic annotation (unreviewed entries).

Sub-pathway: D-glyceraldehyde 3-phosphate and glycerone phosphate from D-glucose
Step 2 of 4: glucose-6-phosphate isomerase (EC 5.3.1.9). Genes: pgi (OCU_09400, H8ITK5)
  alpha-D-glucose 6-phosphate = beta-D-fructose 6-phosphate [RHEA:11816]
Step 3 of 4: 6-phosphofructokinase (EC 2.7.1.11); tagatose-6-phosphate kinase (EC 2.7.1.144). Genes: pfkA (OCU_36810, H8IJ49)
  beta-D-fructose 6-phosphate + ATP = beta-D-fructose 1,6-bisphosphate + ADP + H(+) [RHEA:16109]
  D-tagatofuranose 6-phosphate + ATP = D-tagatofuranose 1,6-bisphosphate + ADP + H(+) [RHEA:12420]
Step 4 of 4: fructose-bisphosphate aldolase (EC 4.1.2.13). Genes: OCU_51030 (H8IKN6), OCU_46680 (H8IVB0)
  beta-D-fructose 1,6-bisphosphate = D-glyceraldehyde 3-phosphate + dihydroxyacetone phosphate [RHEA:14729]

Sub-pathway: D-glyceraldehyde 3-phosphate from glycerone phosphate
Step 1 of 1: triose-phosphate isomerase (EC 5.3.1.1). Genes: tpiA (OCU_31800, H8IT48)
  D-glyceraldehyde 3-phosphate = dihydroxyacetone phosphate [RHEA:18585]

Sub-pathway: pyruvate from D-glyceraldehyde 3-phosphate
Step 2 of 5: phosphoglycerate kinase (EC 2.7.2.3). Genes: pgk (OCU_31810, H8IT49)
  (2R)-3-phosphoglycerate + ATP = (2R)-3-phospho-glyceroyl phosphate + ADP [RHEA:14801]
Step 3 of 5: phosphoglycerate mutase (2,3-diphosphoglycerate-dependent) (EC 5.4.2.11); phosphoglycerate mutase (2,3-diphosphoglycerate-independent) (EC 5.4.2.12). Genes: gpmA (OCU_45260, H8ITJ1)
  (2R)-2-phosphoglycerate = (2R)-3-phosphoglycerate [RHEA:15901]
Step 4 of 5: phosphopyruvate hydratase (EC 4.2.1.11). Genes: eno (OCU_10530, H8IUK9)
  (2R)-2-phosphoglycerate = phosphoenolpyruvate + H2O [RHEA:10164]
Step 5 of 5: pyruvate kinase (EC 2.7.1.40). Genes: OCU_30030 (H8IQM3)
  pyruvate + ATP = phosphoenolpyruvate + ADP + H(+) [RHEA:18157]
